Clusters of the STRING functional association network
Organism: Streptomyces venezuelae ATCC 10712

Mixed, incl. Carbohydrate transport, and ABC transporter, permease: SVEN_0325, SVEN_0327, SVEN_2227, SVEN_2251, SVEN_2521, SVEN_2522, SVEN_2524, SVEN_2525, SVEN_2526, SVEN_2527, SVEN_2528, SVEN_5818, SVEN_5819, SVEN_5820, SVEN_6120, SVEN_6121, SVEN_6122, SVEN_6123, SVEN_6124, SVEN_6125, SVEN_6126, SVEN_6145, SVEN_6147, SVEN_6365, SVEN_6366, SVEN_6367, SVEN_6368, SVEN_6369, SVEN_6370, SVEN_6371, SVEN_6372, SVEN_6373, SVEN_6374, SVEN_6375, SVEN_6376, SVEN_6377, SVEN_6378, SVEN_6379, SVEN_6639, SVEN_6640, xylA, SVEN_6659, SVEN_6715, SVEN_6716, SVEN_6717, SVEN_6718, SVEN_6719, SVEN_6720, SVEN_6721, SVEN_6724, SVEN_6725, SVEN_6726, araB, araA, SVEN_6730, SVEN_7085, SVEN_7086, SVEN_7087
Mixed, incl. Carbohydrate transmembrane transport, and Pentose metabolic process: SVEN_0325, SVEN_0327, SVEN_2227, SVEN_2251, SVEN_5818, SVEN_5819, SVEN_5820, SVEN_6365, SVEN_6366, SVEN_6367, SVEN_6368, SVEN_6369, SVEN_6370, SVEN_6371, SVEN_6372, SVEN_6373, SVEN_6374, SVEN_6375, SVEN_6376, SVEN_6377, SVEN_6378, SVEN_6379, SVEN_6639, SVEN_6640, xylA, SVEN_6659, SVEN_6715, SVEN_6716, SVEN_6717, SVEN_6718, SVEN_6719, SVEN_6720, SVEN_6721, SVEN_6724, SVEN_6725, SVEN_6726, araB, araA, SVEN_6730, SVEN_7085, SVEN_7086, SVEN_7087
Mixed, incl. Pentose metabolic process, and Pentose transmembrane transport: SVEN_0327, SVEN_2227, SVEN_2251, SVEN_5818, SVEN_5819, SVEN_5820, SVEN_6639, SVEN_6640, xylA, SVEN_6659, SVEN_6715, SVEN_6716, SVEN_6717, SVEN_6718, SVEN_6719, SVEN_6720, SVEN_6721, SVEN_6724, SVEN_6725, SVEN_6726, araB, araA, SVEN_6730, SVEN_7085, SVEN_7086, SVEN_7087
Mixed, incl. Pentose metabolic process, and Pentose transmembrane transport: SVEN_0327, SVEN_2251, SVEN_5818, SVEN_5819, SVEN_5820, xylA, SVEN_6659, SVEN_6717, SVEN_6718, SVEN_6719, SVEN_6720, SVEN_6724, SVEN_6725, SVEN_6726, araB, araA, SVEN_6730, SVEN_7085, SVEN_7086, SVEN_7087
Pentose transmembrane transport, and ABC transporter, permease: SVEN_5818, SVEN_5819, SVEN_5820, SVEN_6717, SVEN_6718, SVEN_6719, SVEN_6720, SVEN_6724, SVEN_6725, SVEN_6726, SVEN_7085, SVEN_7086, SVEN_7087
Pentose transmembrane transport, and ABC transporter, permease: SVEN_6717, SVEN_6718, SVEN_6719, SVEN_6720, SVEN_6724, SVEN_6725, SVEN_6726
D-xylose transmembrane transport, and ABC transporter, permease: SVEN_5818, SVEN_5819, SVEN_5820, SVEN_7085, SVEN_7086, SVEN_7087
Pentose metabolic process: SVEN_2251, xylA, SVEN_6659, araB, araA, SVEN_6730
Mixed, incl. D-galactonate dehydratase DgoD-like, and Glycoside hydrolase-type carbohydrate-binding: SVEN_2227, SVEN_6639, SVEN_6640, SVEN_6715, SVEN_6716, SVEN_6721
Mixed, incl. Xylose isomerase-like TIM barrel, and ThuA-like domain: SVEN_0325, SVEN_6365, SVEN_6366, SVEN_6367, SVEN_6368, SVEN_6369, SVEN_6370, SVEN_6371, SVEN_6372, SVEN_6373, SVEN_6374, SVEN_6375, SVEN_6376, SVEN_6377, SVEN_6378, SVEN_6379
Mixed, incl. TatD related DNase, and AP endonuclease 2, zinc binding site: SVEN_6373, SVEN_6374, SVEN_6375, SVEN_6376, SVEN_6377, SVEN_6378
Mixed, incl. TAT (twin-arginine translocation) pathway signal sequence, and D-ribose transmembrane transport: SVEN_6366, SVEN_6367, SVEN_6368, SVEN_6369, SVEN_6370
Mixed, incl. Inositol phosphate metabolism, and ABC-2 family transporter protein: SVEN_2521, SVEN_2522, SVEN_2524, SVEN_2525, SVEN_2526, SVEN_2527, SVEN_2528, SVEN_6120, SVEN_6121, SVEN_6122, SVEN_6123, SVEN_6124
Inositol phosphate metabolism: SVEN_2524, SVEN_2525, SVEN_2526, SVEN_2527, SVEN_6120
Mixed, incl. RNA catabolic process, and RNA phosphodiester bond hydrolysis: SVEN_1662, SVEN_1990, SVEN_1991, SVEN_2654, SVEN_2655, rph, SVEN_2660, SVEN_2661, SVEN_3338, SVEN_3339, SVEN_4063, nnrD, SVEN_4809, SVEN_4810, SVEN_4811, SVEN_4812, SVEN_4813, SVEN_6546, SVEN_6547, SVEN_6548, SVEN_6549, SVEN_6550, SVEN_6551
Mixed, incl. Transcriptional regulator LacI/GalR-like, sensor domain, and LUD domain: SVEN_0047, SVEN_0629, SVEN_0719, SVEN_0785, SVEN_0786, SVEN_0787, SVEN_0788, SVEN_2539, SVEN_2540, SVEN_2541, SVEN_2542, SVEN_2543, SVEN_2544, SVEN_2717, SVEN_3710, SVEN_6036, SVEN_6594, SVEN_6610, SVEN_6611, SVEN_6612, SVEN_6638, SVEN_6649, SVEN_6650, SVEN_6651, SVEN_6652, SVEN_6653, SVEN_6654, SVEN_6655, SVEN_6656, SVEN_6657, SVEN_6714, SVEN_6727, SVEN_6876, SVEN_6877, SVEN_6878, SVEN_6879, SVEN_6880, SVEN_6881, SVEN_6901, SVEN_6971, SVEN_6972, SVEN_7030, SVEN_7153, SVEN_7350
Transcriptional regulator LacI/GalR-like, sensor domain, and Flotillin: SVEN_0047, SVEN_0629, SVEN_0719, SVEN_2717, SVEN_3710, SVEN_6036, SVEN_6594, SVEN_6610, SVEN_6611, SVEN_6612, SVEN_6638, SVEN_6714, SVEN_6727, SVEN_6876, SVEN_6877, SVEN_6878, SVEN_6879, SVEN_6880, SVEN_6881, SVEN_6901, SVEN_6972, SVEN_7030, SVEN_7153, SVEN_7350
Mixed, incl. RNA phosphodiester bond hydrolysis, and Carbohydrate kinase: SVEN_1662, SVEN_1990, SVEN_1991, SVEN_2654, SVEN_2655, rph, SVEN_2660, SVEN_2661, SVEN_3338, SVEN_3339, SVEN_4063, nnrD, SVEN_6546, SVEN_6547, SVEN_6548, SVEN_6549, SVEN_6550, SVEN_6551
Transcriptional regulator LacI/GalR-like, sensor domain: SVEN_0047, SVEN_0629, SVEN_0719, SVEN_2717, SVEN_3710, SVEN_6036, SVEN_6594, SVEN_6610, SVEN_6611, SVEN_6612, SVEN_6638, SVEN_6714, SVEN_6727, SVEN_6901, SVEN_6972, SVEN_7030, SVEN_7153, SVEN_7350
Transcriptional regulator LacI/GalR-like, sensor domain: SVEN_0047, SVEN_0629, SVEN_0719, SVEN_3710, SVEN_6036, SVEN_6638, SVEN_6727, SVEN_6901, SVEN_6972, SVEN_7030, SVEN_7153
Transcriptional regulator LacI/GalR-like, sensor domain: SVEN_0629, SVEN_3710, SVEN_6638, SVEN_6901, SVEN_6972
Mixed, incl. RNA catabolic process, and Carbohydrate kinase: SVEN_1662, SVEN_1990, SVEN_1991, SVEN_2654, SVEN_2655, rph, SVEN_2660, SVEN_2661, SVEN_3338, SVEN_3339, SVEN_4063, nnrD
Mixed, incl. Carbohydrate kinase, and RNA helicase, DEAD-box type, Q motif: SVEN_1662, SVEN_1990, SVEN_1991, SVEN_4063, nnrD
Mixed, incl. Flotillin, and Tetracycline resistance protein TetA/multidrug resistance protein MdtG: SVEN_6876, SVEN_6877, SVEN_6878, SVEN_6879, SVEN_6880, SVEN_6881
Mixed, incl. LUD domain, and Class II aldolase/adducin N-terminal domain superfamily: SVEN_2539, SVEN_2540, SVEN_2541, SVEN_2542, SVEN_2543, SVEN_2544, SVEN_6649, SVEN_6650, SVEN_6651, SVEN_6652, SVEN_6653, SVEN_6654, SVEN_6655, SVEN_6656, SVEN_6657, SVEN_6971
Mixed, incl. LUD domain, and Class II aldolase/adducin N-terminal domain superfamily: SVEN_6649, SVEN_6650, SVEN_6651, SVEN_6652, SVEN_6653, SVEN_6654, SVEN_6655, SVEN_6656, SVEN_6657, SVEN_6971
Class II aldolase/adducin N-terminal domain superfamily, and L-rhamnose mutarotase: SVEN_6652, SVEN_6653, SVEN_6654, SVEN_6655, SVEN_6656
Mixed, incl. Dipeptidylpeptidase IV, N-terminal domain, and Putative adhesin: SVEN_2539, SVEN_2540, SVEN_2541, SVEN_2542, SVEN_2543, SVEN_2544
Mixed, incl. This entry represents the C-terminal ligand binding domain of many members of the GntR family. This domain probably binds to a range of effector molecules that regulate the transcription of genes through the action of the N-terminal DNA-binding ..., and Transcription regulator IclR, N-terminal: SVEN_0340, SVEN_0450, SVEN_0451, SVEN_0452, SVEN_0453, SVEN_0454, SVEN_0455, SVEN_0456, SVEN_0993, SVEN_0994, SVEN_0995, SVEN_0996, pxpA, SVEN_0998, SVEN_0999, SVEN_1274, SVEN_1275, SVEN_1276, SVEN_1277, SVEN_1279, SVEN_1280, SVEN_1537, SVEN_1844, SVEN_1992, SVEN_2607, SVEN_3582, SVEN_3583, SVEN_3584, SVEN_3588, SVEN_3589, SVEN_3590, SVEN_3729, SVEN_3730, SVEN_3732, SVEN_4666, SVEN_4667, SVEN_4668, SVEN_4669, SVEN_4670, SVEN_4671, SVEN_5498, SVEN_5515, SVEN_5773, SVEN_5947, SVEN_6109, SVEN_6396, SVEN_6588, SVEN_6641, SVEN_7083
Mixed, incl. This entry represents the C-terminal ligand binding domain of many members of the GntR family. This domain probably binds to a range of effector molecules that regulate the transcription of genes through the action of the N-terminal DNA-binding ..., and Transcription regulator IclR, N-terminal: SVEN_0340, SVEN_0450, SVEN_0451, SVEN_0452, SVEN_0453, SVEN_0454, SVEN_0455, SVEN_0456, SVEN_0993, SVEN_0994, SVEN_0995, SVEN_0996, pxpA, SVEN_0998, SVEN_0999, SVEN_1274, SVEN_1275, SVEN_1276, SVEN_1277, SVEN_1279, SVEN_1280, SVEN_1537, SVEN_1844, SVEN_1992, SVEN_2607, SVEN_3729, SVEN_3730, SVEN_3732, SVEN_4666, SVEN_4667, SVEN_4668, SVEN_4669, SVEN_4670, SVEN_4671, SVEN_5498, SVEN_5515, SVEN_5773, SVEN_5947, SVEN_6109, SVEN_6396, SVEN_6588, SVEN_6641, SVEN_7083
Mixed, incl. This entry represents the C-terminal ligand binding domain of many members of the GntR family. This domain probably binds to a range of effector molecules that regulate the transcription of genes through the action of the N-terminal DNA-binding ..., and Transcription regulator IclR, N-terminal: SVEN_0340, SVEN_0993, SVEN_0994, SVEN_0995, SVEN_0996, pxpA, SVEN_0998, SVEN_0999, SVEN_1274, SVEN_1275, SVEN_1276, SVEN_1277, SVEN_1279, SVEN_1280, SVEN_1537, SVEN_1844, SVEN_1992, SVEN_2607, SVEN_3729, SVEN_3730, SVEN_3732, SVEN_4666, SVEN_4667, SVEN_4668, SVEN_4669, SVEN_4670, SVEN_4671, SVEN_5498, SVEN_5515, SVEN_5773, SVEN_5947, SVEN_6109, SVEN_6396, SVEN_6588, SVEN_6641, SVEN_7083
Mixed, incl. This entry represents the C-terminal ligand binding domain of many members of the GntR family. This domain probably binds to a range of effector molecules that regulate the transcription of genes through the action of the N-terminal DNA-binding ..., and Transcription regulator IclR, N-terminal: SVEN_0340, SVEN_0993, SVEN_0994, SVEN_0995, SVEN_0996, pxpA, SVEN_0998, SVEN_0999, SVEN_1537, SVEN_1844, SVEN_1992, SVEN_2607, SVEN_3729, SVEN_3730, SVEN_3732, SVEN_4666, SVEN_4667, SVEN_4668, SVEN_4669, SVEN_4670, SVEN_4671, SVEN_5498, SVEN_5515, SVEN_5773, SVEN_5947, SVEN_6109, SVEN_6396, SVEN_6588, SVEN_6641, SVEN_7083
This entry represents the C-terminal ligand binding domain of many members of the GntR family. This domain probably binds to a range of effector molecules that regulate the transcription of genes through the action of the N-terminal DNA-binding ..., and Transcription regulator IclR, N-terminal: SVEN_0340, SVEN_0993, SVEN_0994, SVEN_0995, SVEN_0996, pxpA, SVEN_0998, SVEN_0999, SVEN_1537, SVEN_1844, SVEN_2607, SVEN_3729, SVEN_3730, SVEN_3732, SVEN_5498, SVEN_5515, SVEN_5773, SVEN_5947, SVEN_6109, SVEN_6396, SVEN_6588, SVEN_6641, SVEN_7083
This entry represents the C-terminal ligand binding domain of many members of the GntR family. This domain probably binds to a range of effector molecules that regulate the transcription of genes through the action of the N-terminal DNA-binding ..., and Rhomboid-like superfamily: SVEN_0340, SVEN_1537, SVEN_1844, SVEN_3729, SVEN_3730, SVEN_3732, SVEN_5498, SVEN_5515, SVEN_5773, SVEN_5947, SVEN_6109, SVEN_7083
This entry represents the C-terminal ligand binding domain of many members of the GntR family. This domain probably binds to a range of effector molecules that regulate the transcription of genes through the action of the N-terminal DNA-binding ...: SVEN_0340, SVEN_1537, SVEN_1844, SVEN_5498, SVEN_5515, SVEN_5773
Mixed, incl. Cyclophilin-like domain superfamily, and 5-oxoprolinase (ATP-hydrolyzing) activity: SVEN_0993, SVEN_0994, SVEN_0995, SVEN_0996, pxpA, SVEN_0998, SVEN_0999
Mixed, incl. D-serine metabolic process, and YjgF/YER057c/UK114 family: SVEN_1992, SVEN_4666, SVEN_4667, SVEN_4668, SVEN_4669, SVEN_4670
Mixed, incl. tRNA 3-end processing, and mRNA interferase PemK-like: SVEN_2654, SVEN_2655, rph, SVEN_2660, SVEN_2661
Mixed, incl. Gluconate transporter, and Cellular response to aldehyde: SVEN_1274, SVEN_1275, SVEN_1276, SVEN_1277, SVEN_1279, SVEN_1280
Mixed, incl. 8-amino-7-oxononanoate synthase activity, and IclR helix-turn-helix domain: SVEN_0450, SVEN_0451, SVEN_0452, SVEN_0453, SVEN_0454, SVEN_0455, SVEN_0456
